Coenzyme metabolism > coenzyme A biosynthesis > phosphopantothenoylcysteine decarboxylase
Carpinus fangiana, MapMan bin assignment (PLAZA 5.0)

Identifier: 7.4.4
Parent bin: Coenzyme metabolism > coenzyme A biosynthesis

Genes assigned to this bin (2):
- Cfa012436
- Cfa022019
